One subsystem of EMBL GEMs Flammeovirga pacifica WPAGA1, a genome-scale metabolic model of Flammeovirga pacifica WPAGA1: 3 reactions and 6 genes.
The model file names no subsystems; reactions are grouped by the subsystem or pathway that their identifiers have in BiGG, VMH, KEGG or MetaCyc, so a group may be only a fragment of its pathway.

reaction | equation | compartment | EC | gene rule | PMID
Pyruvate carboxylase | ATP + Bicarbonate + Pyruvate -> ADP + H+ + Oxaloacetate + Phosphate | cytosol | 6.4.1.1 | WP_044222174.1 or WP_044227134.1 or (WP_044222174.1 and WP_044225263.1) | -
Pyruvate dehydrogenase (dihydrolipoamide dehydrogenase) reversible | Nicotinamide adenine dinucleotide + Dihydrolipoamide -> H+ + Nicotinamide adenine dinucleotide - reduced + Lipoamide | cytosol | 1.8.1.4 | WP_044219513.1 or WP_044227452.1 | -
Oxoglutarate dehydrogenase (lipoamide) | 2-Oxoglutarate + H+ + Lipoamide <-> CO2 + S Succinyldihydrolipoamide | cytosol | 1.2.4.2 | WP_044219284.1 | -

Subsystem: TCA cycle